A KEGG organism pathway
Organism: Rhizobium indigoferae (Prokaryotes > Bacteria > Alphaproteobacteria > Rhizobium)
Genes are placed on KEGG's reference pathway by orthology. The organism may not use every step.
Only part of this genome's gene assignments is listed here.

Reactions:
D-Mannose 1-phosphate => GDP-mannose. GTP + D-Mannose 1-phosphate <=> Diphosphate + GDP-mannose (R00885, EC 2.7.7.13). Catalysed by mannose-1-phosphate guanylyltransferase: U5G49_003340.
GDP-mannose => GDP-4-dehydro-6-deoxy-D-mannose. GDP-mannose <=> GDP-4-dehydro-6-deoxy-D-mannose + H2O (R00888, EC 4.2.1.47). Catalysed by GDPmannose 4,6-dehydratase: gmd (U5G49_006794).
D-Fructose => D-Fructose 6-phosphate. ATP + D-Fructose <=> ADP + D-Fructose 6-phosphate (R00760, EC 2.7.1.4). Catalysed by fructokinase: U5G49_000131.
D-Fructose 6-phosphate <=> D-Fructose 1,6-bisphosphate. Diphosphate + D-Fructose 6-phosphate <=> Orthophosphate + D-Fructose 1,6-bisphosphate (R00764, EC 2.7.1.90). Catalysed by diphosphate-dependent phosphofructokinase: U5G49_002969.
D-Fructose 1,6-bisphosphate <=> D-Glyceraldehyde 3-phosphate. D-Fructose 1,6-bisphosphate <=> Glycerone phosphate + D-Glyceraldehyde 3-phosphate (R01068, EC 4.1.2.13). Catalysed by fructose-bisphosphate aldolase, class I: U5G49_003625; fructose-bisphosphate aldolase, class II: fba (U5G49_005619).
D-Glyceraldehyde 3-phosphate <=> Glycerone phosphate (R01015, EC 5.3.1.1). Catalysed by triosephosphate isomerase (TIM): tpiA (U5G49_002054).
D-Fructose 1-phosphate <=> Glycerone phosphate + D-Glyceraldehyde (R02568, EC 4.1.2.13). Catalysed by fructose-bisphosphate aldolase, class I: U5G49_003625; fructose-bisphosphate aldolase, class II: fba.
D-Mannose => D-Mannose 6-phosphate. Protein N(pi)-phospho-L-histidine + D-Mannose <=> Protein histidine + D-Mannose 6-phosphate (R02630, EC 2.7.1.191). Catalysed by mannose PTS system EIIA component: U5G49_004416.
1,4-beta-D-Mannan => D-Mannose. 1,4-beta-D-Mannan + (n-1) H2O <=> n D-Mannose (R01332, EC 3.2.1.78). Catalysed by mannan endo-1,4-beta-mannosidase: U5G49_000881.
L-Rhamnose <=> L-Rhamnulose (R02437, EC 5.3.1.14). Catalysed by L-rhamnose isomerase / sugar isomerase: rhaI (U5G49_004988).
2-Dehydro-3-deoxy-L-rhamnonate => 2,4-Diketo-3-deoxy-L-fuconate. 2-Dehydro-3-deoxy-L-rhamnonate + NAD+ <=> 2,4-Diketo-3-deoxy-L-fuconate + NADH + H+ (R11339, EC 1.1.1.401). Catalysed by 2-dehydro-3-deoxy-L-rhamnonate dehydrogenase (NAD+): U5G49_002225.
L-Sorbose => D-Sorbitol. D-Sorbitol + FAD <=> FADH2 + L-Sorbose (R02925, EC 1.1.99.21). Catalysed by D-sorbitol/glycerol dehydrogenase (acceptor) large subunit: U5G49_000283.
D-Sorbitol <=> D-Fructose. D-Sorbitol + NAD+ <=> D-Fructose + NADH + H+ (R00875, EC 1.1.1.14). Catalysed by L-iditol 2-dehydrogenase: U5G49_000284.
alpha-D-Glucose <=> D-Fructose (R00878, EC 5.3.1.5). Catalysed by xylose isomerase: xylA (U5G49_003796).
D-Allose 6-phosphate <=> D-Allulose 6-phosphate (R09030, EC 5.3.1.6). Catalysed by ribose 5-phosphate isomerase B: rpiB (U5G49_002086).
L-Fucose => L-Fucono-1,5-lactone. L-Fucose + NAD+ <=> L-Fucono-1,5-lactone + NADH + H+ (R08926, EC 1.1.1.122). Catalysed by D-threo-aldose 1-dehydrogenase: U5G49_000151.
alpha-L-Fucopyranose <=> beta-L-Fucopyranose (R10764, EC 5.1.3.29). Catalysed by L-fucose mutarotase: U5G49_000117, U5G49_000150.
Mannitol <=> D-Fructose. Mannitol + NAD+ <=> D-Fructose + NADH + H+ (R00868, EC 1.1.1.67). Catalysed by mannitol 2-dehydrogenase: U5G49_003836.
D-Mannitol 1-phosphate <=> Mannitol. D-Mannitol 1-phosphate + H2O <=> Mannitol + Orthophosphate (R02167, EC 3.1.3.22). Catalysed by mannitol-1-/sugar-/sorbitol-6-phosphatase: U5G49_001333, U5G49_001599, U5G49_002797.

The pathway described above: Fructose and mannose metabolism - Rhizobium indigoferae
KEGG pathway rif00051
Class: Metabolism > Carbohydrate metabolism
